Fatty acid synthesis in Chryseobacterium aquaticum KCTC 12483
Subsystem of EMBL GEMs Chryseobacterium aquaticum KCTC 12483, a genome-scale metabolic model of Chryseobacterium aquaticum KCTC 12483. It holds 3 reactions and 2 genes.
The model file names no subsystems; reactions are grouped by the subsystem or pathway that their identifiers have in BiGG, VMH, KEGG or MetaCyc, so a group may be only a fragment of its pathway.

reaction | equation | compartment | EC | gene rule | PMID
Fatty acid biosynthesis (n-C20:0) | 3 H+ + Malonyl-[acyl-carrier protein] + 2 NADPH + Octadecanoyl-ACP (n-C18:0ACP) → Acyl carrier protein + CO2 + H2O + 2 NADP+ + Eicosanoyl-ACP (n-C20:0) | cytosol | - | - | -
B-ketoacyl synthetase (n-C18:1) | Acetyl-CoA + 22 H+ + 8 Malonyl-CoA + 15 NADPH → 8 CO2 + 9 CoA + 7 H2O + 15 NADP+ + Octadecenoate (n-C18:1) | cytosol | - | WP_056011813.1 and WP_056017381.1 | -
B-ketoacyl synthetase (n-C16:1) | Acetyl-CoA + 19 H+ + 7 Malonyl-CoA + 13 NADPH → 7 CO2 + 8 CoA + 6 H2O + Hexadecenoate (n-C16:1) + 13 NADP+ | cytosol | - | WP_056011813.1 and WP_056017381.1 | -